Corynebacterium-Pseudopelargi (paromita98/RECONSTRUCTION-OF-GENOME-SCALE-METABOLIC-MODEL): CDP-diacylglycerol biosynthesis III
Organism: Corynebacterium pseudopelargi
17 reactions and 2 genes.

1. sn-Glycerol-3-phosphate:NAD+ 2-oxidoreductase (rxn00611_c0), EC 1.1.1.8
   H+ + NADH + Glycerone-phosphate → NAD + Glycerol-3-phosphate  (cytosol)
   Genes: NZ_CP033898_1_1362194_1361199

2. sn-Glycerol-3-phosphate:NADP+ 2-oxidoreductase (rxn00612_c0), EC 1.1.1.94
   H+ + NADPH + Glycerone-phosphate → NADP + Glycerol-3-phosphate  (cytosol)
   Genes: NZ_CP033898_1_1362194_1361199

3. CTP:phosphatidate cytidyltransferase (rxn06043_c0), EC 2.7.7.41
   CTP + 1,2-diacyl-sn-glycerol 3-phosphate ⇌ PPi + H+ + CDP-diacylglycerol  (cytosol)
   Genes: NZ_CP033898_1_921803_922648

4. CDP-diacylglycerol synthetase (n-C12:0) (rxn08306_c0), EC 2.7.7.41
   CTP + 1,2-didodecanoyl-sn-glycerol 3-phosphate → PPi + H+ + CDP-1,2-didodecanoylglycerol  (cytosol)
   Genes: NZ_CP033898_1_921803_922648

5. CDP-diacylglycerol synthetase (n-C14:0) (rxn08307_c0), EC 2.7.7.41
   CTP + 1,2-ditetradecanoyl-sn-glycerol 3-phosphate → PPi + H+ + CDP-1,2-ditetradecanoylglycerol  (cytosol)
   Genes: NZ_CP033898_1_921803_922648

6. CDP-diacylglycerol synthetase (n-C14:1) (rxn08308_c0), EC 2.7.7.41
   CTP + 1,2-ditetradec-7-enoyl-sn-glycerol 3-phosphate → PPi + H+ + CDP-1,2-ditetradec-7-enoylglycerol  (cytosol)
   Genes: NZ_CP033898_1_921803_922648

7. CDP-diacylglycerol synthetase (n-C16:0) (rxn08309_c0), EC 2.7.7.41
   CTP + 1,2-dihexadecanoyl-sn-glycerol 3-phosphate → PPi + H+ + CDP-1,2-dihexadecanoylglycerol  (cytosol)
   Genes: NZ_CP033898_1_921803_922648

8. CDP-diacylglycerol synthetase (n-C16:1) (rxn08310_c0), EC 2.7.7.41
   CTP + 1,2-dihexadec-9-enoyl-sn-glycerol 3-phosphate → PPi + H+ + CDP-1,2-dihexadec-9-enoylglycerol  (cytosol)
   Genes: NZ_CP033898_1_921803_922648

9. CDP-diacylglycerol synthetase (n-C18:0) (rxn08311_c0), EC 2.7.7.41
   CTP + 1,2-dioctadecanoyl-sn-glycerol 3-phosphate → PPi + H+ + CDP-1,2-dioctadecanoylglycerol  (cytosol)
   Genes: NZ_CP033898_1_921803_922648

10. CDP-diacylglycerol synthetase (n-C18:1) (rxn08312_c0), EC 2.7.7.41
   CTP + 1,2-dioctadec-11-enoyl-sn-glycerol 3-phosphate → PPi + H+ + CDP-1,2-dioctadec-11-enoylglycerol  (cytosol)
   Genes: NZ_CP033898_1_921803_922648

11. isoheptadecanoyl-phosphatidate cytidylyltransferase (rxn10220_c0), EC 2.7.7.41
   CTP + 1,2-diisoheptadecanoyl-sn-glycerol 3-phosphate ⇌ PPi + H+ + CDP-1,2-diisoheptadecanoylglycerol  (cytosol)
   Genes: NZ_CP033898_1_921803_922648

12. anteisoheptadecanoyl-phosphatidate cytidylyltransferase (rxn10221_c0), EC 2.7.7.41
   CTP + 1,2-dianteisoheptadecanoyl-sn-glycerol 3-phosphate ⇌ PPi + H+ + CDP-1,2-dianteisoheptadecanoylglycerol  (cytosol)
   Genes: NZ_CP033898_1_921803_922648

13. isotetradecanoyl-phosphatidate cytidylyltransferase (rxn10222_c0), EC 2.7.7.41
   CTP + 1,2-diisotetradecanoyl-sn-glycerol 3-phosphate ⇌ PPi + H+ + CDP-1,2-diisotetradecanoylglycerol  (cytosol)
   Genes: NZ_CP033898_1_921803_922648

14. isopentadecanoyl-phosphatidate cytidylyltransferase (rxn10223_c0), EC 2.7.7.41
   CTP + 1,2-diisopentadecanoyl-sn-glycerol 3-phosphate ⇌ PPi + H+ + CDP-1,2-diisopentadecanoylglycerol  (cytosol)
   Genes: NZ_CP033898_1_921803_922648

15. anteisopentadecanoyl-phosphatidate cytidylyltransferase (rxn10224_c0), EC 2.7.7.41
   CTP + 1,2-dianteisopentadecanoyl-sn-glycerol 3-phosphate ⇌ PPi + H+ + CDP-1,2-dianteisopentadecanoylglycerol  (cytosol)
   Genes: NZ_CP033898_1_921803_922648

16. isohexadecanoyl-phosphatidate cytidylyltransferase (rxn10225_c0), EC 2.7.7.41
   CTP + 1,2-diisohexadecanoyl-sn-glycerol 3-phosphate ⇌ PPi + H+ + CDP-1,2-diisohexadecanoylglycerol  (cytosol)
   Genes: NZ_CP033898_1_921803_922648

17. CDP-2-O-(3'-hydroxy)geranyl-3-O-geranyl-sn-glycerol synthase (rxn10457_c0), EC 2.7.7.41
   CTP + 2-O-(3’-hydroxy)geranyl-3-O-geranyl-sn-glycerol → PPi + CDP-2-O-(3’-hydroxy)geranyl-3-O-geranyl-sn-glycerol  (cytosol)
   Genes: NZ_CP033898_1_921803_922648

Genes: NZ_CP033898_1_1362194_1361199, NZ_CP033898_1_921803_922648